DTTP biosynthesis in Streptomyces abyssalis

Class: Pyrimidine metabolism. Proteins placed by automatic annotation (unreviewed entries).

Member: thymidylate synthase (FAD) (EC 2.1.1.148). Genes: thyX (AN215_26755, A0A1E7JHN3)
  dUMP + (6R)-5,10-methylene-5,6,7,8-tetrahydrofolate + NADPH + H(+) = dTMP + (6S)-5,6,7,8-tetrahydrofolate + NADP(+) [RHEA:29043]
